Aminobenzoate degradation - Micromonospora craniellae
KEGG pathway mcra00627
Organism: Micromonospora craniellae (Prokaryotes > Bacteria > Actinomycetota > Micromonospora)
The steps and any description are KEGG's general ones. This genome's genes are matched to them by orthology.
Class: Metabolism > Xenobiotics biodegradation and metabolism

## Reactions
  4-Hydroxyphenylglyoxylate => 4-Hydroxybenzaldehyde. 4-Hydroxyphenylglyoxylate <=> 4-Hydroxybenzaldehyde + CO2 (R02672, EC 4.1.1.7). Catalysed by benzoylformate decarboxylase: ID554_07785.
  Hydroxylaminobenzene => 2-Aminophenol. 2-Aminophenol <=> Hydroxylaminobenzene (R05383, EC 5.4.4.1). Catalysed by (hydroxyamino)benzene mutase: ID554_18990.
  2-Aminophenol => 2-Aminomuconate semialdehyde. 2-Aminophenol + Oxygen <=> 2-Aminomuconate semialdehyde (R05405, EC 1.13.11.74). Catalysed by 2-aminophenol/2-amino-5-chlorophenol 1,6-dioxygenase subunit alpha: ID554_30930; 2-aminophenol/2-amino-5-chlorophenol 1,6-dioxygenase subunit beta: ID554_30935.
  alpha-Oxo-benzeneacetic acid => Benzaldehyde. alpha-Oxo-benzeneacetic acid <=> Benzaldehyde + CO2 (R01764, EC 4.1.1.7). Catalysed by benzoylformate decarboxylase: ID554_07785.
  Phenol => 4-Hydroxybenzoate. 4-Hydroxybenzoate <=> Phenol + CO2 (R01238, EC 4.1.1.61). Catalysed by flavin prenyltransferase: ID554_11410.
  Crotonoyl-CoA => (S)-3-Hydroxybutanoyl-CoA. (S)-3-Hydroxybutanoyl-CoA <=> Crotonoyl-CoA + H2O (R03026, EC 4.2.1.17). Catalysed by enoyl-CoA hydratase: ID554_00580, ID554_05625.
  Thiobenzamide => Thiobenzamide S-oxide. Thiobenzamide + Oxygen + NADPH + H+ <=> Thiobenzamide S-oxide + NADP+ + H2O (R07836, EC 1.14.13.-). Catalysed by monooxygenase: ID554_28490.
  Thiobenzamide S-oxide => Thiobenzamide S,S-dioxide. Thiobenzamide S-oxide + NADPH + H+ + Oxygen <=> Thiobenzamide S,S-dioxide + NADP+ + H2O (R07837, EC 1.14.13.-). Catalysed by monooxygenase: ID554_28490.
  Benzamide => Benzoate. Benzamide + H2O <=> Benzoate + Ammonia (R05590, EC 3.5.1.4). Catalysed by amidase: ID554_07005, ID554_08195.
